Pentose phosphate pathway - Syntrophus aciditrophicus
KEGG pathway sat00030
Organism: Syntrophus aciditrophicus (Prokaryotes > Bacteria > Thermodesulfobacteriota > Syntrophus)
Projected from a reference pathway through KEGG orthologs, so not all of it need apply to this organism.
Class: Metabolism > Carbohydrate metabolism

[Pentose phosphate pathway, non-oxidative phase, fructose-6P => ribose-5P (module M00007, complete in this genome)]
1) D-Fructose 6-phosphate + D-Glyceraldehyde 3-phosphate <=> D-Erythrose 4-phosphate + D-Xylulose 5-phosphate (R01067, EC 2.2.1.1). Catalysed by transketolase: SYN_01447.
2) D-Erythrose 4-phosphate + D-Fructose 6-phosphate <=> Sedoheptulose 7-phosphate + D-Glyceraldehyde 3-phosphate. Sedoheptulose 7-phosphate + D-Glyceraldehyde 3-phosphate <=> D-Erythrose 4-phosphate + D-Fructose 6-phosphate (R08575, EC 2.2.1.2). Catalysed by transaldolase: SYN_02165.
3) Sedoheptulose 7-phosphate + D-Glyceraldehyde 3-phosphate <=> D-Ribose 5-phosphate + D-Xylulose 5-phosphate (R01641, EC 2.2.1.1). Catalysed by transketolase: SYN_01447.
4) D-Xylulose 5-phosphate <=> D-Ribulose 5-phosphate. D-Ribulose 5-phosphate <=> D-Xylulose 5-phosphate (R01529, EC 5.1.3.1). Catalysed by ribulose-phosphate 3-epimerase: SYN_01763.
5) D-Ribulose 5-phosphate <=> D-Ribose 5-phosphate. D-Ribose 5-phosphate <=> D-Ribulose 5-phosphate (R01056, EC 5.3.1.6). Catalysed by ribose 5-phosphate isomerase B: SYN_02366.

[Pentose phosphate pathway (Pentose phosphate cycle) (module M00004, partly present)]
1) beta-D-Glucose 6-phosphate => D-Glucono-1,5-lactone 6-phosphate. Reaction R02736 or R10907. No gene is listed for this step.
2) D-Glucono-1,5-lactone 6-phosphate => 6-Phospho-D-gluconate. Reaction R02035. No gene is listed for this step.
3) 6-Phospho-D-gluconate => D-Ribulose 5-phosphate. Reaction R01528 or R10221. No gene is listed for this step.
4) D-Ribulose 5-phosphate <=> D-Xylulose 5-phosphate. Reaction R01529 (SYN_01763), as in step 4 of module M00007.
5) From the product of step 3: D-Ribulose 5-phosphate <=> D-Ribose 5-phosphate. Reaction R01056 (SYN_02366), as in step 5 of module M00007.
6) D-Ribose 5-phosphate + D-Xylulose 5-phosphate <=> Sedoheptulose 7-phosphate + D-Glyceraldehyde 3-phosphate. Reaction R01641 (SYN_01447), as in step 3 of module M00007.
7) Sedoheptulose 7-phosphate + D-Glyceraldehyde 3-phosphate <=> D-Erythrose 4-phosphate + D-Fructose 6-phosphate. Reaction R08575 (SYN_02165), as in step 2 of module M00007.
8) D-Erythrose 4-phosphate + D-Xylulose 5-phosphate <=> D-Fructose 6-phosphate + D-Glyceraldehyde 3-phosphate. Reaction R01067 (SYN_01447), as in step 1 of module M00007.
9) D-Fructose 6-phosphate <=> alpha-D-Glucose 6-phosphate. alpha-D-Glucose 6-phosphate <=> D-Fructose 6-phosphate (R13199, EC 5.3.1.9). Catalysed by glucose-6-phosphate isomerase: SYN_02950.
10) alpha-D-Glucose 6-phosphate <=> beta-D-Glucose 6-phosphate (R02739, EC 5.3.1.9). Catalysed by glucose-6-phosphate isomerase: SYN_02950.

[Formaldehyde assimilation, ribulose monophosphate pathway (module M00345, partly present)]
1) D-Ribulose 5-phosphate + Formaldehyde <=> D-arabino-Hex-3-ulose 6-phosphate. Reaction R05338. No gene is listed for this step.
2) D-arabino-Hex-3-ulose 6-phosphate <=> D-Fructose 6-phosphate. Reaction R05339. No gene is listed for this step.
3) D-Fructose 6-phosphate => D-Fructose 1,6-bisphosphate. ATP + D-Fructose 6-phosphate <=> ADP + D-Fructose 1,6-bisphosphate (R00756, EC 2.7.1.11). Catalysed by 6-phosphofructokinase 1: SYN_00887, SYN_02953; ATP-dependent phosphofructokinase / diphosphate-dependent phosphofructokinase: SYN_00886.
4) D-Fructose 1,6-bisphosphate <=> D-Glyceraldehyde 3-phosphate. D-Fructose 1,6-bisphosphate <=> Glycerone phosphate + D-Glyceraldehyde 3-phosphate (R01068, EC 4.1.2.13). Catalysed by fructose 1,6-bisphosphate aldolase/phosphatase: SYN_02232; fructose-bisphosphate aldolase, class II: SYN_00557, SYN_02954.

[Further reactions]
* D-Ribose 5-phosphate <=> 5-Phospho-alpha-D-ribose 1-diphosphate. ATP + D-Ribose 5-phosphate <=> AMP + 5-Phospho-alpha-D-ribose 1-diphosphate (R01049, EC 2.7.6.1). Catalysed by ribose-phosphate pyrophosphokinase: SYN_02767.
* D-Glyceraldehyde => D-Glycerate. D-Glyceraldehyde + H2O + Oxidized ferredoxin <=> D-Glycerate + H+ + Reduced ferredoxin (R08571, EC 1.2.7.5). Catalysed by aldehyde:ferredoxin oxidoreductase: SYN_00140, SYN_01377, SYN_01640, SYN_03032.
* D-Fructose 6-phosphate <=> D-Fructose 1,6-bisphosphate. Diphosphate + D-Fructose 6-phosphate <=> Orthophosphate + D-Fructose 1,6-bisphosphate (R00764, EC 2.7.1.90). Catalysed by ATP-dependent phosphofructokinase / diphosphate-dependent phosphofructokinase: SYN_00886.
* D-Fructose 1,6-bisphosphate => D-Fructose 6-phosphate. D-Fructose 1,6-bisphosphate + H2O <=> D-Fructose 6-phosphate + Orthophosphate (R00762, EC 3.1.3.11). Catalysed by fructose 1,6-bisphosphate aldolase/phosphatase: SYN_02232; fructose-1,6-bisphosphatase I: SYN_01924.
* alpha-D-Glucose 6-phosphate <=> beta-D-Fructose 6-phosphate (R02740, EC 5.3.1.9). Catalysed by glucose-6-phosphate isomerase: SYN_02950.
* D-Glycerate => 2-Phospho-D-glycerate. D-Glycerate + ATP <=> 2-Phospho-D-glycerate + ADP (R08572, EC 2.7.1.165). Catalysed by glycerate 2-kinase: SYN_00869.
* alpha-D-Ribose 1-phosphate <=> D-Ribose 5-phosphate (R01057, EC 5.4.2.2). Catalysed by phosphoglucomutase: SYN_01343; phosphomannomutase / phosphoglucomutase: SYN_00938.

[Modules complete in this genome]
* PRPP biosynthesis, ribose-5P => PRPP (M00005)
* Pentose phosphate pathway, non-oxidative phase, fructose-6P => ribose-5P (M00007)
